# Chagas disease - Symphalangus syndactylus (siamang)
KEGG pathway ssyn05142
Organism: Symphalangus syndactylus (siamang) (Eukaryotes > Animals > Mammals > Primates)
Derived from the reference map by orthology, which does not show that the pathway is active here.
Class: Human Diseases > Infectious disease: parasitic

## Interactions and regulation (reference wiring, genes placed by orthology)
* Key: -> activation, -| inhibition, => induced expression, =| repressed expression, --- binding, -+- dissociation, ..> indirect effect, -/- lost interaction, ... state change.
* TLR4 -> TICAM1/129458821 [TRIF] (indirect effect)
* TICAM1/129458821 [TRIF] => IFNB1; CCL5; 129469559 [CCL2] (indirect effect)
* IFNG -> IFNGR1/IFNGR2
* IFNGR1/IFNGR2 -> NOS2 (indirect effect)
* the complex of TLR6 + TLR2 -> MYD88
* MYD88 -> IRAK1/IRAK4
* MYD88 -> NOS2 (indirect effect)
* IRAK1/IRAK4 -> TRAF6
* TRAF6 -> MAP2K4; IKBKG/CHUK/IKBKB (indirect effect)
* TRAF6 -> MAPK1/MAPK3; MAPK12 group (MAPK12, MAPK11, MAPK13, MAPK14) (phosphorylation, indirect effect)
* MAP2K4 -> MAPK8/MAPK9/MAPK10 (phosphorylation)
* MAPK8/MAPK9/MAPK10 -> FOS/JUN (phosphorylation)
* FOS/JUN => IFNB1; CCL5; 129469559 [CCL2]; TNF; IL12A/IL12B; IL6; CXCL8; CCL3/129469447 [CCL3]
* MAPK12 group -> FOS/JUN
* MAPK12 group -> PPP2R1A group (PPP2R1A, PPP2R1B, PPP2R2D, PPP2R2C, PPP2R2B, PPP2R2A, PPP2CB, PPP2CA) (indirect effect)
* PPP2R1A group -| IRAK1/IRAK4 (dephosphorylation)
* MAPK1/MAPK3 -> FOS/JUN
* IKBKG/CHUK/IKBKB phosphorylates NFKBIA
* NFKBIA -+- NFKB1/RELA
* NFKB1/RELA -> PPP2R1A group
* NFKB1/RELA => IL1B
* TLR9 -> MYD88
* CALR/129468949 [CALR] -| C1QA/C1QB/C1QC
* IL10 -| NOS2 (indirect effect)
* TGFB1/TGFB2/TGFB3 -| NOS2 (indirect effect)
* ACE/129469664 [ACE] -| KNG1
* KNG1 -> BDKRB2
* BDKRB2 -> GNAQ/GNA11
* GNAQ/GNA11 -> PLCB3 group (PLCB3, PLCB1, PLCB4, PLCB2) (indirect effect)
* GNAI2 group (GNAI2, GNAI1, GNAI3, GNAO1) -> PLCB3 group (indirect effect)
* GNAS/GNAL/129474810 [GNAS] -> ADCY1 (indirect effect)
* PIK3R2 group (PIK3R2, PIK3R1, PIK3R3, PIK3CD, PIK3CB, PIK3CA) -> AKT3/AKT2/AKT1 via Phosphatidylinositol-3,4,5-trisphosphate
* the complex of TGFBR1 + TGFBR2 -> SMAD2 (phosphorylation)
* SMAD2 => SERPINE1
* FADD -> CASP8
* FADD --- CFLAR
* CFLAR -| CASP8
* the complex of 129490631 [TRAV]/129485459 [TRBV]/129485462 [TRBV] + CD3D group (CD3D, CD3E, CD3G, CD247) -> CASP8 (indirect effect)
* CASP8 -> NFKBIA (indirect effect)
* NFKB1/RELA => IL2

## Genes
* PIK3CD (129472333): (RefSeq) phosphatidylinositol 4,5-bisphosphate 3-kinase catalytic subunit delta isoform isoform X3 [K00922; EC 2.7.1.153]
* PIK3CB (129491246): (RefSeq) phosphatidylinositol 4,5-bisphosphate 3-kinase catalytic subunit beta isoform isoform X1 [K00922; EC 2.7.1.153]
* PIK3CA (134733102): (RefSeq) phosphatidylinositol 4,5-bisphosphate 3-kinase catalytic subunit alpha isoform isoform X1 [K00922; EC 2.7.1.153]
* 129469664: peptidyl-dipeptidase A [K01283; EC 3.4.15.1]
* ACE (129470104): peptidyl-dipeptidase A [K01283; EC 3.4.15.1]
* FADD (129478993): FAS-associated death domain protein [K02373]
* NFKB1 (129492054): nuclear factor NF-kappa-B p105 subunit [K02580]
* PIK3R2 (129460949): (RefSeq) phosphatidylinositol 3-kinase regulatory subunit beta [K02649]
* PIK3R1 (129467232): (RefSeq) phosphatidylinositol 3-kinase regulatory subunit alpha isoform X1 [K02649]
* PIK3R3 (129469116): (RefSeq) phosphatidylinositol 3-kinase regulatory subunit gamma isoform X1 [K02649]
* TNF (129473430): tumor necrosis factor superfamily, member 2 [K03156]
* TRAF6 (129484229): (RefSeq) TNF receptor-associated factor 6 isoform X1 [K03175; EC 2.3.2.27]
* PPP2R1A (129460685): serine/threonine-protein phosphatase 2A regulatory subunit A [K03456]
* PPP2R1B (129479627): serine/threonine-protein phosphatase 2A regulatory subunit A [K03456]
* KNG1 (134732976): kininogen [K03898]
* BDKRB2 (129487473): bradykinin receptor B2 [K03916]
* SERPINE1 (129489692): plasminogen activator inhibitor 1 [K03982]
* C1QA (129472391): (RefSeq) complement C1q subcomponent subunit A [K03986]
* C1QB (129472389): (RefSeq) complement C1q subcomponent subunit B [K03987]
* C1QC (129472390): (RefSeq) complement C1q subcomponent subunit C isoform X1 [K03988]
* C3 (129461217): (RefSeq) complement C3 [K03990]
* PPP2R2D (129464183): serine/threonine-protein phosphatase 2A regulatory subunit B [K04354]
* PPP2R2C (129464325): serine/threonine-protein phosphatase 2A regulatory subunit B [K04354]
* PPP2R2B (129486207): serine/threonine-protein phosphatase 2A regulatory subunit B [K04354]
* PPP2R2A (129491424): serine/threonine-protein phosphatase 2A regulatory subunit B [K04354]
* MAPK1 (129467682): mitogen-activated protein kinase 1/3 [K04371; EC 2.7.11.24]
* MAPK3 (129492526): mitogen-activated protein kinase 1/3 [K04371; EC 2.7.11.24]
* FOS (129487641): (RefSeq) protein C-Fos isoform X1 [K04379]
* PPP2CB (129491479): (RefSeq) serine\/threonine-protein phosphatase 2A catalytic subunit beta isoform [K04382; EC 3.1.3.16]
* PPP2CA (129493383): (RefSeq) serine\/threonine-protein phosphatase 2A catalytic subunit alpha isoform [K04382; EC 3.1.3.16]
* TGFBR2 (129485722): TGF-beta receptor type-2 [K04388; EC 2.7.11.30]
* FASLG (134734793): tumor necrosis factor ligand superfamily member 6 [K04389]
* CASP8 (129488275): caspase 8 [K04398; EC 3.4.22.61]
* MAP2K4 (129470325): mitogen-activated protein kinase kinase 4 [K04430; EC 2.7.12.2]
* MAPK8 (129480890): mitogen-activated protein kinase 8/9/10 (c-Jun N-terminal kinase) [K04440; EC 2.7.11.24]
* MAPK9 (129485903): mitogen-activated protein kinase 8/9/10 (c-Jun N-terminal kinase) [K04440; EC 2.7.11.24]
* MAPK10 (129492160): mitogen-activated protein kinase 8/9/10 (c-Jun N-terminal kinase) [K04440; EC 2.7.11.24]
* MAPK12 (129468569): p38 MAP kinase [K04441; EC 2.7.11.24]
* MAPK11 (129468570): p38 MAP kinase [K04441; EC 2.7.11.24]
* MAPK13 (129473645): p38 MAP kinase [K04441; EC 2.7.11.24]
* MAPK14 (129473646): p38 MAP kinase [K04441; EC 2.7.11.24]
* JUN (129458421): transcription factor AP-1 [K04448]
* AKT3 (129458783): RAC serine/threonine-protein kinase [K04456; EC 2.7.11.1]
* AKT2 (129466472): RAC serine/threonine-protein kinase [K04456; EC 2.7.11.1]
* AKT1 (129487386): RAC serine/threonine-protein kinase [K04456; EC 2.7.11.1]
* CHUK (129467595): inhibitor of nuclear factor kappa-B kinase subunit alpha [K04467; EC 2.7.11.10]
* SMAD2 (129457556): mothers against decapentaplegic homolog 2 [K04500]
* IL1B (129462037): interleukin 1 beta [K04519]
* GNAO1 (129457763): guanine nucleotide-binding protein G(o) subunit alpha [K04534]
* GNAI2 (129481247): guanine nucleotide-binding protein G(i) subunit alpha [K04630]
* GNAI1 (129484814): guanine nucleotide-binding protein G(i) subunit alpha [K04630]
* GNAI3 (134733802): guanine nucleotide-binding protein G(i) subunit alpha [K04630]
* GNAS (129474806): guanine nucleotide-binding protein G(s) subunit alpha [K04632]
* 129474810: guanine nucleotide-binding protein G(s) subunit alpha [K04632]
* GNAL (129460585): guanine nucleotide-binding protein G(olf) subunit alpha [K04633]
* GNAQ (129479294): guanine nucleotide-binding protein G(q) subunit alpha [K04634]
* GNA11 (129465309): guanine nucleotide-binding protein subunit alpha-11 [K04635]
* TGFBR1 (129479117): TGF-beta receptor type-1 [K04674; EC 2.7.11.30]
* IFNG (129459762): interferon gamma [K04687]
* CFLAR (129488260): CASP8 and FADD-like apoptosis regulator [K04724]
* MYD88 (129484663): myeloid differentiation primary response protein MyD88 [K04729]
* IRAK1 (129475749): interleukin-1 receptor-associated kinase 1 [K04730; EC 2.7.11.1]
* IRAK4 (129466354): interleukin-1 receptor-associated kinase 4 [K04733; EC 2.7.11.1]
* NFKBIA (129489215): (RefSeq) NF-kappa-B inhibitor alpha [K04734]
* RELA (129469920): transcription factor p65 [K04735]
* IFNGR1 (129474134): interferon gamma receptor 1 [K05132]
* IFNGR2 (129482941): interferon gamma receptor 2 [K05133]
* IL6 (129479410): interleukin 6 [K05405]
* IL12A (134732931): interleukin 12A [K05406]
* 129469447: C-C motif chemokine 3 [K05408]
* CCL3 (129469448): C-C motif chemokine 3 [K05408]
* IFNB1 (129490755): interferon beta [K05415]
* IL12B (129486083): interleukin 12B [K05425]
* IL2 (129480656): interleukin 2 [K05429]
* IL10 (129458182): interleukin 10 [K05443]
* 129458821: toll-like receptor adapter molecule 1 [K05842]
* TICAM1 (129467053): toll-like receptor adapter molecule 1 [K05842]
* PLCB3 (129460108): (RefSeq) 1-phosphatidylinositol 4,5-bisphosphate phosphodiesterase beta-3 isoform X1 [K05858; EC 3.1.4.11]
* PLCB1 (129474256): (RefSeq) 1-phosphatidylinositol 4,5-bisphosphate phosphodiesterase beta-1 isoform X1 [K05858; EC 3.1.4.11]
* PLCB4 (129474865): (RefSeq) 1-phosphatidylinositol 4,5-bisphosphate phosphodiesterase beta-4 isoform X1 [K05858; EC 3.1.4.11]
* PLCB2 (129482631): (RefSeq) 1-phosphatidylinositol 4,5-bisphosphate phosphodiesterase beta-2 isoform X1 [K05858; EC 3.1.4.11]
* CD3D (129479736): T-cell surface glycoprotein CD3 delta chain [K06450]
* CD3E (129479735): T-cell surface glycoprotein CD3 epsilon chain [K06451]
* CD3G (129479734): T-cell surface glycoprotein CD3 gamma chain [K06452]
* CD247 (134734005): CD3Z antigen, zeta polypeptide [K06453]
* IKBKB (129491548): inhibitor of nuclear factor kappa-B kinase subunit beta [K07209; EC 2.7.11.10]
* IKBKG (129476172): inhibitor of nuclear factor kappa-B kinase subunit gamma [K07210]
* ADCY1 (129489943): adenylate cyclase 1 [K08041; EC 4.6.1.1]
* CALR (129459241): calreticulin [K08057]
* 129468949: calreticulin [K08057]
* CXCL8 (129491726): interleukin 8 [K10030]
* TLR2 (129481156): (RefSeq) toll-like receptor 2 [K10159]
* TLR4 (129478959): (RefSeq) toll-like receptor 4 isoform X1 [K10160]
* TLR9 (129480702): toll-like receptor 9 [K10161]
* TLR6 (129464731): (RefSeq) toll-like receptor 6 [K10169]
* 129490631: T cell receptor alpha chain V region [K10784]
* 129485459: T-cell receptor beta chain V region [K10785]
* 129485462: T-cell receptor beta chain V region [K10785]
* CCL5 (129469442): C-C motif chemokine 5 [K12499]
* NOS2 (129470205): nitric-oxide synthase, inducible [K13241; EC 1.14.13.39]
* TGFB1 (129466443): transforming growth factor beta-1 [K13375]
* TGFB2 (129458165): transforming growth factor beta-2 [K13376]
* TGFB3 (129487631): transforming growth factor beta-3 [K13377]
* 129469559: C-C motif chemokine 2 [K14624]
